D-ribose degradation in Ereboglobus luteus

Class: Carbohydrate metabolism. Proteins placed by automatic annotation (unreviewed entries).

Sub-pathway: D-ribose 5-phosphate from beta-D-ribopyranose
Step 2 of 2: ribokinase (EC 2.7.1.15). Genes: rbsK (CKA38_06555, A0A2U8E2M7)
  D-ribose + ATP = D-ribose 5-phosphate + ADP + H(+) [RHEA:13697]
